tetrapyrrole biosynthesis I (from glutamate)

Organism: Synechococcus sp. PCC 11901
Source: CyanoCyc_PCC11901 (gene list; steps from MetaCyc) (computationally predicted pathway/genome database)

Identifier: PWY-5188
Pathway class: Tetrapyrrole Biosynthesis
Part of: adenosylcobalamin biosynthesis II (aerobic); superpathway of heme b biosynthesis from glutamate
Linked pathways: uroporphyrinogen-III -> heme b biosynthesis II (oxygen-independent) -> siroheme biosynthesis
Expected taxonomic range: Euglenozoa; Cyanobacteriota; Pseudomonadota; Archaea; Magnoliopsida
References: PMID 14633982, 2077690

Summary (from the reference record of this pathway):
Tetrapyrroles are compounds whose molecules have four rings of the pyrrole type, generally linked together by single-atom bridges between the alpha positions of the five-membered pyrrole rings. Tetrapyrroles function as a metal-binding cofactor in many important enzymes, proteins and pigments, such as heme, chlorophyll, cobalamine (vitamin B12), siroheme, and cofator F430. The biosynthesis of all of these cofactors start in a similar manner, with the production of the intermediate uroporphyrinogen-III. This intermediate is an important branch point: its methylation directs it toward siroheme, cobalamin or cofactor F430 synthesis, while decarboxylation directs it toward the synthesis of heme and chlorophyll [PMID 14633982].

The tetrapyrrole biosynthetic pathway shown here, which starts with glutamate, is found in plants, many bacteria (including Escherichia coli), and the archaea. A second tetrapyrrole biosynthetic pathway, which is found in animals, fungi, certain protozoans, and members of the α-proteobacteria, starts with glycine and succinyl-coA (see tetrapyrrole biosynthesis II (from glycine)). Interestingly, both pathways are present in the chloroplast-containing protozoan Euglena gracilis.

Regardless whether the starting point is glycine or glutamate, both pathways converge at the intermediate 5-aminolevulinate and proceed through the important intermediate uroporphyrinogen-III, which is a major branch point that leads to biosynthesis of different tetrapyrrole compounds, such as the corrinoid cobalamine (vitamin B12) (see MetaCyc pathway adenosylcobalamin biosynthesis II (late cobalt incorporation)), the methanogenic coenzyme F430 (see factor 430 biosynthesis), siroheme (see siroheme biosynthesis, and heme D.

Steps:
1. a tRNAglu + L-glutamate + ATP => an L-glutamyl-[tRNAGlu] + diphosphate + AMP (EC 6.1.1.17; GLURS-RXN)
2. an L-glutamyl-[tRNAGlu] + NADPH + H+ => (S)-4-amino-5-oxopentanoate + NADP+ + a tRNAglu (EC 1.2.1.70; GLUTRNAREDUCT-RXN)
3. (S)-4-amino-5-oxopentanoate => 5-aminolevulinate (EC 5.4.3.8; GSAAMINOTRANS-RXN)
4. 2 5-aminolevulinate => H+ + 2 H2O + porphobilinogen (EC 4.2.1.24; PORPHOBILSYNTH-RXN)
5. 4 porphobilinogen + H2O => preuroporphyrinogen + 4 ammonium (EC 2.5.1.61; OHMETHYLBILANESYN-RXN)
6. preuroporphyrinogen => uroporphyrinogen-III + H2O (EC 4.2.1.75; UROGENIIISYN-RXN)

Genes (8): FEK30_RS10075, FEK30_RS12335, FEK30_RS13100, FEK30_RS16535, FEK30_RS15255, FEK30_RS10695, FEK30_RS11165, FEK30_RS03350
